Pathway: Vancomycin resistance - Schlesneria sp. DSM 10557
KEGG pathway schl01502
Organism: Schlesneria sp. DSM 10557 (Prokaryotes > Bacteria > Planctomycetota > Schlesneria)
The steps and any description are KEGG's general ones. This genome's genes are matched to them by orthology.
Only part of this genome's gene assignments is listed here.
Class: Human Diseases > Drug resistance: antimicrobial

Genes:
mraY (QJS52_02350): phospho-N-acetylmuramoyl-pentapeptide-transferase [K01000; EC 2.7.8.13]
murF (QJS52_08080): UDP-N-acetylmuramoyl-tripeptide--D-alanyl-D-alanine ligase [K01929; EC 6.3.2.10]
murG (QJS52_18885): UDP-N-acetylglucosamine--N-acetylmuramyl-(pentapeptide) pyrophosphoryl-undecaprenol N-acetylglucosamine transferase [K02563; EC 2.4.1.227]
